Clusters of the STRING functional association network
Organism: Actinomadura madurae

Mixed, incl. KDPG/KHG aldolase, active site 2, and D-galactonate dehydratase DgoD-like: SFN31678.1 (Threonine dehydrogenase); SFN31729.1 (NAD(P)-dependent dehydrogenase, short-chain alcohol dehydrogenase fami); SFN31755.1 (Galactonate dehydratase); SFN31781.1 (2-keto-3-deoxy-phosphogluconate aldolase); SFN31809.1 (2-dehydro-3-deoxygluconokinase)
Mixed, incl. SIS domain, and Amino sugar metabolic process: SFN19398.1 (Copper homeostasis protein); SFN84724.1 (N-acetylglucosamine-6-phosphate deacetylase); SFN84757.1 (Glutamine--fructose-6-phosphate transaminase); SFN85073.1 (BadF/BadG/BcrA/BcrD ATPase family protein); murQ (N-acetylmuramic acid 6-phosphate etherase); glmU (UDP-N-acetylglucosamine pyrophosphorylase); SFO19488.1 (Hexosaminidase); SFO23306.1 (Sugar kinase of the NBD/HSP70 family, may contain an N-terminal HTH do); SFO59976.1 (Sugar kinase of the NBD/HSP70 family, may contain an N-terminal HTH do); SFO60080.1 (L-asparaginase II); cutC (Copper homeostasis protein); SFP07964.1 (N-acyl-D-amino-acid deacylase); SFP59436.1 (Tagatose-6-phosphate ketose/aldose isomerase); SFP59464.1 (BadF-type ATPase); SFP59499.1 (Uncharacterized membrane protein); SFP59521.1 (Alpha-galactosidase); SFP59790.1 (N-acetylglucosamine 6-phosphate deacetylase); glmS (Glutamine--fructose-6-phosphate transaminase); glmM (Phosphoglucosamine mutase); SFQ17170.1 (Sugar kinase of the NBD/HSP70 family, may contain an N-terminal HTH do); SFQ17195.1 (Fucose permease); SFQ31826.1 (Glutamine amidotransferase domain-containing protein)
Mixed, incl. SIS domain, and ATPase, BadF/BadG/BcrA/BcrD type: SFN84724.1 (N-acetylglucosamine-6-phosphate deacetylase); SFN84757.1 (Glutamine--fructose-6-phosphate transaminase); SFN85073.1 (BadF/BadG/BcrA/BcrD ATPase family protein); murQ (N-acetylmuramic acid 6-phosphate etherase); glmU (UDP-N-acetylglucosamine pyrophosphorylase); SFP59436.1 (Tagatose-6-phosphate ketose/aldose isomerase); SFP59464.1 (BadF-type ATPase); SFP59499.1 (Uncharacterized membrane protein); SFP59521.1 (Alpha-galactosidase); SFP59790.1 (N-acetylglucosamine 6-phosphate deacetylase); glmS (Glutamine--fructose-6-phosphate transaminase); glmM (Phosphoglucosamine mutase); SFQ31826.1 (Glutamine amidotransferase domain-containing protein)
GlmS/FrlB, SIS domain 2, and Nucleotidyl transferase: SFN84757.1 (Glutamine--fructose-6-phosphate transaminase); glmU (UDP-N-acetylglucosamine pyrophosphorylase); SFP59790.1 (N-acetylglucosamine 6-phosphate deacetylase); glmS (Glutamine--fructose-6-phosphate transaminase); glmM (Phosphoglucosamine mutase)
Mixed, incl. CutC family, and L-asparaginase II: SFN19398.1 (Copper homeostasis protein); SFO19488.1 (Hexosaminidase); SFO59976.1 (Sugar kinase of the NBD/HSP70 family, may contain an N-terminal HTH do); SFO60080.1 (L-asparaginase II); cutC (Copper homeostasis protein); SFP07964.1 (N-acyl-D-amino-acid deacylase)
Mixed, incl. Beta-ketoacyl-acyl-carrier-protein synthase III activity, and D-Alanine metabolism: SFP82901.1 (Amino acid adenylation domain-containing protein); SFP82940.1 (Hypothetical protein); SFP82970.1 (3-oxoacyl-[acyl-carrier-protein] synthase-3); SFP82997.1 (Acyl carrier protein); SFP83032.1 (Acyl-CoA synthetase (AMP-forming)/AMP-acid ligase II)
Mixed, incl. Ectoine catabolic process, and Carbohydrate/purine kinase, PfkB, conserved site: SFO65415.1 (Protein of unknown function); SFO65428.1 (NAD(P)-dependent dehydrogenase, short-chain alcohol dehydrogenase fami); SFO65446.1 (Protein of unknown function); SFO65458.1 (Ectoine hydroxylase-related dioxygenase, phytanoyl-CoA dioxygenase (Ph); SFO65471.1 (2-keto-3-deoxygluconate kinase)
Starch and sucrose metabolism, and Amino acid permease: SFN04234.1 (Protein of unknown function); SFN31040.1 (Hypothetical protein); SFN04264.1 (Starch phosphorylase); SFN14438.1 (Alpha-glucosidase); SFN14989.1 (Glucoamylase (glucan-1,4-alpha-glucosidase), GH15 family); SFN15752.1 (Hypothetical protein); SFN16748.1 (Amino acid transporter); SFN26889.1 (Alpha,alpha-trehalose phosphorylase); SFN26918.1 (Haloacid dehalogenase superfamily, subfamily IA, variant 3 with third ); SFN28766.1 (Trehalose 6-phosphate synthase); SFN48394.1 (Beta-glucosidase); SFN49645.1 (DNA-binding transcriptional regulator, LacI/PurR family); SFN49675.1 (Broad-specificity cellobiase); SFN49808.1 (DNA-binding transcriptional regulator, LacI/PurR family); SFN49849.1 (Alpha-glucosidase); SFN52242.1 (Amino acid/polyamine/organocation transporter, APC superfamily); SFN53549.1 (Glycogen operon protein); SFN67721.1 (Maltokinase); SFN67761.1 (Trehalose synthase); SFN80599.1 (Glycogen operon protein); SFN80629.1 (Maltooligosyl trehalose synthase); SFN80662.1 (Maltooligosyl trehalose hydrolase); SFO23372.1 (Beta-glucosidase); SFO36390.1 (Amino acid transporter); SFO38525.1 (Amino acid transporter); SFO48108.1 (Beta-glucosidase); SFO43980.1 (Beta-xylosidase); SFO44001.1 (Transcriptional regulator, LacI family); SFO56107.1 (Broad-specificity cellobiase); SFO56126.1 (DNA-binding transcriptional regulator, LacI/PurR family); SFO57702.1 (Alpha-amylase); SFO60132.1 (Protein of unknown function); SFO63046.1 (Maltogenic Amylase, C-terminal domain); SFO63063.1 (Maltokinase); SFO63656.1 (Metal-dependent hydrolase, endonuclease/exonuclease/phosphatase family); glgB (1,4-alpha-glucan branching enzyme); SFO89308.1 (Alpha-glucosidase); SFO89856.1 (4-alpha-glucanotransferase); SFO93865.1 (Hypothetical protein); SFP03137.1 (Haloacid dehalogenase superfamily, subfamily IA, variant 3 with third ); SFP46659.1 (Hypothetical protein); SFP43211.1 (6-phospho-beta-glucosidase); SFP83560.1 (Amino acid transporter); SFP93134.1 (Alpha-glucosidase); SFQ13229.1 (Hypothetical protein); SFQ10876.1 (Glycosidase); SFQ22119.1 (Glucoamylase (glucan-1,4-alpha-glucosidase), GH15 family); SFQ44713.1 (Trehalose 6-phosphate synthase); SFQ44811.1 (Trehalose 6-phosphatase); SFQ50319.1 (Hypothetical protein)
Mixed, incl. Glycosyl hydrolase, family 13, catalytic domain, and Trehalose metabolic process: SFN04234.1 (Protein of unknown function); SFN31040.1 (Hypothetical protein); SFN04264.1 (Starch phosphorylase); SFN14438.1 (Alpha-glucosidase); SFN14989.1 (Glucoamylase (glucan-1,4-alpha-glucosidase), GH15 family); SFN15752.1 (Hypothetical protein); SFN16748.1 (Amino acid transporter); SFN26889.1 (Alpha,alpha-trehalose phosphorylase); SFN26918.1 (Haloacid dehalogenase superfamily, subfamily IA, variant 3 with third ); SFN28766.1 (Trehalose 6-phosphate synthase); SFN52242.1 (Amino acid/polyamine/organocation transporter, APC superfamily); SFN53549.1 (Glycogen operon protein); SFN67721.1 (Maltokinase); SFN67761.1 (Trehalose synthase); SFN80599.1 (Glycogen operon protein); SFN80629.1 (Maltooligosyl trehalose synthase); SFN80662.1 (Maltooligosyl trehalose hydrolase); SFO36390.1 (Amino acid transporter); SFO38525.1 (Amino acid transporter); SFO57702.1 (Alpha-amylase); SFO60132.1 (Protein of unknown function); SFO63046.1 (Maltogenic Amylase, C-terminal domain); SFO63063.1 (Maltokinase); glgB (1,4-alpha-glucan branching enzyme); SFO89308.1 (Alpha-glucosidase); SFO89856.1 (4-alpha-glucanotransferase); SFP03137.1 (Haloacid dehalogenase superfamily, subfamily IA, variant 3 with third ); SFP46659.1 (Hypothetical protein); SFP83560.1 (Amino acid transporter); SFQ13229.1 (Hypothetical protein); SFQ10876.1 (Glycosidase); SFQ22119.1 (Glucoamylase (glucan-1,4-alpha-glucosidase), GH15 family); SFQ44713.1 (Trehalose 6-phosphate synthase); SFQ44811.1 (Trehalose 6-phosphatase); SFQ50319.1 (Hypothetical protein)
Mixed, incl. Glycosyl hydrolase, family 13, catalytic domain, and Trehalose biosynthetic process: SFN04234.1 (Protein of unknown function); SFN04264.1 (Starch phosphorylase); SFN14438.1 (Alpha-glucosidase); SFN14989.1 (Glucoamylase (glucan-1,4-alpha-glucosidase), GH15 family); SFN16748.1 (Amino acid transporter); SFN28766.1 (Trehalose 6-phosphate synthase); SFN52242.1 (Amino acid/polyamine/organocation transporter, APC superfamily); SFN53549.1 (Glycogen operon protein); SFN67721.1 (Maltokinase); SFN67761.1 (Trehalose synthase); SFN80599.1 (Glycogen operon protein); SFN80629.1 (Maltooligosyl trehalose synthase); SFN80662.1 (Maltooligosyl trehalose hydrolase); SFO36390.1 (Amino acid transporter); SFO38525.1 (Amino acid transporter); SFO57702.1 (Alpha-amylase); SFO60132.1 (Protein of unknown function); SFO63046.1 (Maltogenic Amylase, C-terminal domain); SFO63063.1 (Maltokinase); glgB (1,4-alpha-glucan branching enzyme); SFO89308.1 (Alpha-glucosidase); SFO89856.1 (4-alpha-glucanotransferase); SFP83560.1 (Amino acid transporter); SFQ10876.1 (Glycosidase); SFQ22119.1 (Glucoamylase (glucan-1,4-alpha-glucosidase), GH15 family); SFQ44713.1 (Trehalose 6-phosphate synthase); SFQ44811.1 (Trehalose 6-phosphatase); SFQ50319.1 (Hypothetical protein)
Glycosyl hydrolase, family 13, catalytic domain, and Trehalose biosynthetic process: SFN04234.1 (Protein of unknown function); SFN04264.1 (Starch phosphorylase); SFN14989.1 (Glucoamylase (glucan-1,4-alpha-glucosidase), GH15 family); SFN28766.1 (Trehalose 6-phosphate synthase); SFN53549.1 (Glycogen operon protein); SFN67721.1 (Maltokinase); SFN67761.1 (Trehalose synthase); SFN80599.1 (Glycogen operon protein); SFN80629.1 (Maltooligosyl trehalose synthase); SFN80662.1 (Maltooligosyl trehalose hydrolase); SFO57702.1 (Alpha-amylase); SFO60132.1 (Protein of unknown function); SFO63046.1 (Maltogenic Amylase, C-terminal domain); SFO63063.1 (Maltokinase); glgB (1,4-alpha-glucan branching enzyme); SFO89308.1 (Alpha-glucosidase); SFO89856.1 (4-alpha-glucanotransferase); SFQ22119.1 (Glucoamylase (glucan-1,4-alpha-glucosidase), GH15 family); SFQ44713.1 (Trehalose 6-phosphate synthase); SFQ44811.1 (Trehalose 6-phosphatase)
Glycosyl hydrolase, family 13, catalytic domain, and Glucan biosynthetic process: SFN04234.1 (Protein of unknown function); SFN04264.1 (Starch phosphorylase); SFN53549.1 (Glycogen operon protein); SFN67721.1 (Maltokinase); SFN67761.1 (Trehalose synthase); SFN80599.1 (Glycogen operon protein); SFN80629.1 (Maltooligosyl trehalose synthase); SFN80662.1 (Maltooligosyl trehalose hydrolase); SFO57702.1 (Alpha-amylase); SFO60132.1 (Protein of unknown function); SFO63046.1 (Maltogenic Amylase, C-terminal domain); SFO63063.1 (Maltokinase); glgB (1,4-alpha-glucan branching enzyme); SFO89308.1 (Alpha-glucosidase); SFO89856.1 (4-alpha-glucanotransferase)
Alpha amylase, catalytic domain, and 1,4-alpha-oligoglucan phosphorylase activity: SFN04264.1 (Starch phosphorylase); SFN53549.1 (Glycogen operon protein); SFN80599.1 (Glycogen operon protein); SFN80629.1 (Maltooligosyl trehalose synthase); SFN80662.1 (Maltooligosyl trehalose hydrolase); glgB (1,4-alpha-glucan branching enzyme); SFO89856.1 (4-alpha-glucanotransferase)
Glucosyltransferase activity, and GH15-like domain: SFN14989.1 (Glucoamylase (glucan-1,4-alpha-glucosidase), GH15 family); SFN28766.1 (Trehalose 6-phosphate synthase); SFQ22119.1 (Glucoamylase (glucan-1,4-alpha-glucosidase), GH15 family); SFQ44713.1 (Trehalose 6-phosphate synthase); SFQ44811.1 (Trehalose 6-phosphatase)
Oligo-1,6-glucosidase, domain 2, and Amino acid permease: SFN14438.1 (Alpha-glucosidase); SFO36390.1 (Amino acid transporter); SFO38525.1 (Amino acid transporter); SFP83560.1 (Amino acid transporter); SFQ10876.1 (Glycosidase); SFQ50319.1 (Hypothetical protein)
AAA domain, and Haloacid dehalogenase-like hydrolase: SFN31040.1 (Hypothetical protein); SFN26889.1 (Alpha,alpha-trehalose phosphorylase); SFN26918.1 (Haloacid dehalogenase superfamily, subfamily IA, variant 3 with third ); SFP03137.1 (Haloacid dehalogenase superfamily, subfamily IA, variant 3 with third ); SFQ13229.1 (Hypothetical protein)
Mixed, incl. Glycoside hydrolase, family 1, beta-glucosidase, and Periplasmic binding protein-like domain: SFN48394.1 (Beta-glucosidase); SFN49645.1 (DNA-binding transcriptional regulator, LacI/PurR family); SFN49675.1 (Broad-specificity cellobiase); SFN49808.1 (DNA-binding transcriptional regulator, LacI/PurR family); SFN49849.1 (Alpha-glucosidase); SFO23372.1 (Beta-glucosidase); SFO48108.1 (Beta-glucosidase); SFO43980.1 (Beta-xylosidase); SFO44001.1 (Transcriptional regulator, LacI family); SFO56107.1 (Broad-specificity cellobiase); SFO56126.1 (DNA-binding transcriptional regulator, LacI/PurR family); SFO63656.1 (Metal-dependent hydrolase, endonuclease/exonuclease/phosphatase family); SFP43211.1 (6-phospho-beta-glucosidase); SFP93134.1 (Alpha-glucosidase)
Glycoside hydrolase, family 1, beta-glucosidase, and Family 4 glycosyl hydrolase: SFN49675.1 (Broad-specificity cellobiase); SFN49808.1 (DNA-binding transcriptional regulator, LacI/PurR family); SFN49849.1 (Alpha-glucosidase); SFO23372.1 (Beta-glucosidase); SFO48108.1 (Beta-glucosidase); SFP43211.1 (6-phospho-beta-glucosidase)
Glycosyl hydrolase family 3 C-terminal domain, and Endonuclease/exonuclease/phosphatase: SFN48394.1 (Beta-glucosidase); SFO43980.1 (Beta-xylosidase); SFO44001.1 (Transcriptional regulator, LacI family); SFO63656.1 (Metal-dependent hydrolase, endonuclease/exonuclease/phosphatase family); SFP93134.1 (Alpha-glucosidase)
Mixed, incl. Carbohydrate kinase, FGGY, and Delta(3,5)-Delta(2,4)-dienoyl-CoA isomerase Ech1-like: SFQ43323.1 (Xylulokinase); SFQ43339.1 (Sugar (pentulose or hexulose) kinase); SFQ43359.1 (Probable phosphoglycerate mutase); SFQ43371.1 (D-3-phosphoglycerate dehydrogenase); SFQ43387.1 (Hypothetical protein); SFQ43403.1 (Hypothetical protein); SFQ43416.1 (Nucleoside-diphosphate-sugar epimerase); SFQ43431.1 (Hypothetical protein); SFQ43449.1 (Enoyl-CoA hydratase/carnithine racemase); SFQ43462.1 (Hypothetical protein)
Carbohydrate kinase, FGGY, and D-isomer specific 2-hydroxyacid dehydrogenase, NAD-binding domain conserved site: SFQ43323.1 (Xylulokinase); SFQ43339.1 (Sugar (pentulose or hexulose) kinase); SFQ43359.1 (Probable phosphoglycerate mutase); SFQ43371.1 (D-3-phosphoglycerate dehydrogenase); SFQ43387.1 (Hypothetical protein)
Mixed, incl. Fructose-bisphosphate aldolase activity, and Putative Actinobacterial Holin-X, holin superfamily III: SFO93139.1 (Antibiotic biosynthesis monooxygenase); SFP47170.1 (RNA polymerase sigma-70 factor, ECF subfamily); SFP47197.1 (Hypothetical protein); SFP47268.1 (Putative Holin-X, holin superfamily III); SFP47302.1 (Hypothetical protein)
Carbohydrate transport, and ABC transporter, permease: SFN31611.1 (Monosaccharide ABC transporter substrate-binding protein, CUT2 family); SFN31637.1 (Monosaccharide ABC transporter ATP-binding protein, CUT2 family); SFN31657.1 (Monosaccharide ABC transporter membrane protein, CUT2 family); SFN10754.1 (Monosaccharide ABC transporter substrate-binding protein, CUT2 family); SFN10783.1 (Monosaccharide ABC transporter ATP-binding protein, CUT2 family); SFN10816.1 (D-xylose transport system permease protein); SFN10851.1 (Monosaccharide ABC transporter ATP-binding protein, CUT2 family); SFN53736.1 (Monosaccharide ABC transporter substrate-binding protein, CUT2 family); SFN53766.1 (Monosaccharide ABC transporter ATP-binding protein, CUT2 family); SFN53798.1 (Monosaccharide ABC transporter membrane protein, CUT2 family); SFN53823.1 (Ribose transport system permease protein); SFN54307.1 (Ribose transport system substrate-binding protein); SFN54335.1 (Monosaccharide ABC transporter membrane protein, CUT2 family); SFN54360.1 (Monosaccharide ABC transporter ATP-binding protein, CUT2 family); rbsA (Monosaccharide ABC transporter ATP-binding protein, CUT2 family); SFN65164.1 (Rhamnose transport system permease protein); SFN65204.1 (Monosaccharide ABC transporter membrane protein, CUT2 family); SFN65240.1 (Monosaccharide ABC transporter substrate-binding protein, CUT2 family); SFN78036.1 (Nucleoside-binding protein); SFN78062.1 (Nucleoside ABC transporter ATP-binding protein); SFN78102.1 (Nucleoside ABC transporter membrane protein); SFN78158.1 (Simple sugar transport system permease protein); SFO38408.1 (Phosphotriesterase-related protein); SFO38433.1 (Nucleoside ABC transporter ATP-binding protein); SFO38456.1 (Monosaccharide ABC transporter membrane protein, CUT2 family); SFO38478.1 (ABC-type sugar transport system, substrate-binding protein, contains N); SFO56245.1 (Monosaccharide ABC transporter ATP-binding protein, CUT2 family); SFO56270.1 (Putative multiple sugar transport system permease protein); SFO56295.1 (Monosaccharide ABC transporter substrate-binding protein, CUT2 family); SFO64671.1 (Sugar phosphate isomerase/epimerase); SFO64688.1 (Predicted dehydrogenase); SFO64702.1 (Ribose transport system substrate-binding protein); SFO64719.1 (Monosaccharide ABC transporter membrane protein, CUT2 family); SFO64737.1 (Ribose transport system ATP-binding protein); SFO64755.1 (ROK family protein (putative glucokinase)); SFO91874.1 (Putative multiple sugar transport system permease protein); SFO91910.1 (Monosaccharide ABC transporter ATP-binding protein, CUT2 family); SFO91944.1 (Monosaccharide ABC transporter substrate-binding protein, CUT2 family); SFP32134.1 (Monosaccharide ABC transporter ATP-binding protein, CUT2 family); SFP32169.1 (Monosaccharide ABC transporter substrate-binding protein, CUT2 family); SFP32197.1 (NAD(P)-dependent dehydrogenase, short-chain alcohol dehydrogenase fami); SFP34726.1 (Ribose transport system ATP-binding protein); SFP34765.1 (Ribose transport system permease protein); SFP34806.1 (Monosaccharide ABC transporter substrate-binding protein, CUT2 family); SFP32034.1 (Predicted flavoprotein CzcO associated with the cation diffusion facil); SFP32064.1 (Nucleoside-diphosphate-sugar epimerase); SFP32108.1 (Ribose ABC transporter membrane protein); SFQ10849.1 (ABC-2 type transport system ATP-binding protein); SFQ20809.1 (ABC-type sugar transport system, substrate-binding protein, contains N); SFQ20838.1 (Ribose transport system ATP-binding protein); SFQ20867.1 (Ribose transport system permease protein); SFQ20895.1 (Ribose transport system permease protein); SFQ39685.1 (Ribose transport system ATP-binding protein); SFQ39702.1 (Monosaccharide ABC transporter substrate-binding protein, CUT2 family); SFQ39721.1 (Ribose transport system permease protein); SFQ43275.1 (Monosaccharide ABC transporter substrate-binding protein, CUT2 family); SFQ43292.1 (ABC transporter); SFQ43306.1 (Simple sugar transport system permease protein)
Carbohydrate transport, and ABC transporter, permease: SFN31611.1 (Monosaccharide ABC transporter substrate-binding protein, CUT2 family); SFN31637.1 (Monosaccharide ABC transporter ATP-binding protein, CUT2 family); SFN31657.1 (Monosaccharide ABC transporter membrane protein, CUT2 family); SFN10754.1 (Monosaccharide ABC transporter substrate-binding protein, CUT2 family); SFN10783.1 (Monosaccharide ABC transporter ATP-binding protein, CUT2 family); SFN10816.1 (D-xylose transport system permease protein); SFN10851.1 (Monosaccharide ABC transporter ATP-binding protein, CUT2 family); SFN53736.1 (Monosaccharide ABC transporter substrate-binding protein, CUT2 family); SFN53766.1 (Monosaccharide ABC transporter ATP-binding protein, CUT2 family); SFN53798.1 (Monosaccharide ABC transporter membrane protein, CUT2 family); SFN53823.1 (Ribose transport system permease protein); SFN54307.1 (Ribose transport system substrate-binding protein); SFN54335.1 (Monosaccharide ABC transporter membrane protein, CUT2 family); SFN54360.1 (Monosaccharide ABC transporter ATP-binding protein, CUT2 family); rbsA (Monosaccharide ABC transporter ATP-binding protein, CUT2 family); SFN65164.1 (Rhamnose transport system permease protein); SFN65204.1 (Monosaccharide ABC transporter membrane protein, CUT2 family); SFN65240.1 (Monosaccharide ABC transporter substrate-binding protein, CUT2 family); SFO38408.1 (Phosphotriesterase-related protein); SFO38433.1 (Nucleoside ABC transporter ATP-binding protein); SFO38456.1 (Monosaccharide ABC transporter membrane protein, CUT2 family); SFO38478.1 (ABC-type sugar transport system, substrate-binding protein, contains N); SFO56245.1 (Monosaccharide ABC transporter ATP-binding protein, CUT2 family); SFO56270.1 (Putative multiple sugar transport system permease protein); SFO56295.1 (Monosaccharide ABC transporter substrate-binding protein, CUT2 family); SFO64671.1 (Sugar phosphate isomerase/epimerase); SFO64688.1 (Predicted dehydrogenase); SFO64702.1 (Ribose transport system substrate-binding protein); SFO64719.1 (Monosaccharide ABC transporter membrane protein, CUT2 family); SFO64737.1 (Ribose transport system ATP-binding protein); SFO64755.1 (ROK family protein (putative glucokinase)); SFO91874.1 (Putative multiple sugar transport system permease protein); SFO91910.1 (Monosaccharide ABC transporter ATP-binding protein, CUT2 family); SFO91944.1 (Monosaccharide ABC transporter substrate-binding protein, CUT2 family); SFP32134.1 (Monosaccharide ABC transporter ATP-binding protein, CUT2 family); SFP32169.1 (Monosaccharide ABC transporter substrate-binding protein, CUT2 family); SFP32197.1 (NAD(P)-dependent dehydrogenase, short-chain alcohol dehydrogenase fami); SFP34726.1 (Ribose transport system ATP-binding protein); SFP34765.1 (Ribose transport system permease protein); SFP34806.1 (Monosaccharide ABC transporter substrate-binding protein, CUT2 family); SFP32034.1 (Predicted flavoprotein CzcO associated with the cation diffusion facil); SFP32064.1 (Nucleoside-diphosphate-sugar epimerase); SFP32108.1 (Ribose ABC transporter membrane protein); SFQ20809.1 (ABC-type sugar transport system, substrate-binding protein, contains N); SFQ20838.1 (Ribose transport system ATP-binding protein); SFQ20867.1 (Ribose transport system permease protein); SFQ20895.1 (Ribose transport system permease protein); SFQ39685.1 (Ribose transport system ATP-binding protein); SFQ39702.1 (Monosaccharide ABC transporter substrate-binding protein, CUT2 family); SFQ39721.1 (Ribose transport system permease protein); SFQ43275.1 (Monosaccharide ABC transporter substrate-binding protein, CUT2 family); SFQ43292.1 (ABC transporter); SFQ43306.1 (Simple sugar transport system permease protein)
Mixed, incl. Xylose isomerase-like TIM barrel, and Glyoxalase/Bleomycin resistance protein/Dioxygenase superfamily: SFO53312.1 (NADPH2:quinone reductase); SFO53326.1 (NAD(P)-dependent dehydrogenase, short-chain alcohol dehydrogenase fami); SFO53360.1 (Cytochrome P450); SFO53397.1 (Sugar phosphate isomerase/epimerase); SFO53430.1 (Glyoxalase/Bleomycin resistance protein/Dioxygenase superfamily protei)
Carbohydrate transport, and ABC transporter, permease: SFN31611.1 (Monosaccharide ABC transporter substrate-binding protein, CUT2 family); SFN31637.1 (Monosaccharide ABC transporter ATP-binding protein, CUT2 family); SFN31657.1 (Monosaccharide ABC transporter membrane protein, CUT2 family); SFN10754.1 (Monosaccharide ABC transporter substrate-binding protein, CUT2 family); SFN10783.1 (Monosaccharide ABC transporter ATP-binding protein, CUT2 family); SFN10816.1 (D-xylose transport system permease protein); SFN10851.1 (Monosaccharide ABC transporter ATP-binding protein, CUT2 family); SFN53736.1 (Monosaccharide ABC transporter substrate-binding protein, CUT2 family); SFN53766.1 (Monosaccharide ABC transporter ATP-binding protein, CUT2 family); SFN53798.1 (Monosaccharide ABC transporter membrane protein, CUT2 family); SFN53823.1 (Ribose transport system permease protein); SFN54307.1 (Ribose transport system substrate-binding protein); SFN54335.1 (Monosaccharide ABC transporter membrane protein, CUT2 family); SFN54360.1 (Monosaccharide ABC transporter ATP-binding protein, CUT2 family); rbsA (Monosaccharide ABC transporter ATP-binding protein, CUT2 family); SFN65164.1 (Rhamnose transport system permease protein); SFN65204.1 (Monosaccharide ABC transporter membrane protein, CUT2 family); SFN65240.1 (Monosaccharide ABC transporter substrate-binding protein, CUT2 family); SFO38408.1 (Phosphotriesterase-related protein); SFO38433.1 (Nucleoside ABC transporter ATP-binding protein); SFO38456.1 (Monosaccharide ABC transporter membrane protein, CUT2 family); SFO38478.1 (ABC-type sugar transport system, substrate-binding protein, contains N); SFO56245.1 (Monosaccharide ABC transporter ATP-binding protein, CUT2 family); SFO56270.1 (Putative multiple sugar transport system permease protein); SFO56295.1 (Monosaccharide ABC transporter substrate-binding protein, CUT2 family); SFO91874.1 (Putative multiple sugar transport system permease protein); SFO91910.1 (Monosaccharide ABC transporter ATP-binding protein, CUT2 family); SFO91944.1 (Monosaccharide ABC transporter substrate-binding protein, CUT2 family); SFP32134.1 (Monosaccharide ABC transporter ATP-binding protein, CUT2 family); SFP32169.1 (Monosaccharide ABC transporter substrate-binding protein, CUT2 family); SFP32197.1 (NAD(P)-dependent dehydrogenase, short-chain alcohol dehydrogenase fami); SFP34726.1 (Ribose transport system ATP-binding protein); SFP34765.1 (Ribose transport system permease protein); SFP34806.1 (Monosaccharide ABC transporter substrate-binding protein, CUT2 family); SFP32034.1 (Predicted flavoprotein CzcO associated with the cation diffusion facil); SFP32064.1 (Nucleoside-diphosphate-sugar epimerase); SFP32108.1 (Ribose ABC transporter membrane protein); SFQ20809.1 (ABC-type sugar transport system, substrate-binding protein, contains N); SFQ20838.1 (Ribose transport system ATP-binding protein); SFQ20867.1 (Ribose transport system permease protein); SFQ20895.1 (Ribose transport system permease protein); SFQ39685.1 (Ribose transport system ATP-binding protein); SFQ39702.1 (Monosaccharide ABC transporter substrate-binding protein, CUT2 family); SFQ39721.1 (Ribose transport system permease protein); SFQ43275.1 (Monosaccharide ABC transporter substrate-binding protein, CUT2 family); SFQ43292.1 (ABC transporter); SFQ43306.1 (Simple sugar transport system permease protein)
